# Protein translocation > chloroplast

Organism: Vaccinium macrocarpon
Source: MapMan bin assignment (PLAZA 5.0)

Protein translocation > chloroplast > outer envelope insertion system (1):
vmacro10879

Protein translocation > chloroplast > outer envelope TOC translocation system (11):
- vmacro02464
- vmacro03033
- vmacro06867
- vmacro07737
- vmacro08156
- vmacro09943
- vmacro11180
- vmacro16846
- vmacro16847
- vmacro17370
- vmacro19002

Protein translocation > chloroplast > inner envelope TIC translocation system (18):
vmacro01282 vmacro11372 vmacro11276 vmacro02901 vmacro15589 vmacro06210 vmacro23357 vmacro22589 vmacro11376 vmacro04452 vmacro05447 vmacro01899 vmacro11374 vmacro02148 vmacro00973 vmacro18094 vmacro04453 vmacro11371

Protein translocation > chloroplast > inner envelope Sec2 post-import insertion system (3):
vmacro05517, vmacro01720, vmacro14920

Protein translocation > chloroplast > thylakoid membrane Sec1 translocation system (1):
vmacro13083

Protein translocation > chloroplast > thylakoid membrane Tat translocation system (2):
vmacro13827, vmacro01423

Protein translocation > chloroplast > thylakoid membrane SRP insertion system (7):
vmacro14526, vmacro09735, vmacro05152, vmacro20960, vmacro08868, vmacro01107, vmacro06074

Identifier: 23.1
Parent bin: Protein translocation
Child terms with annotated genes: Protein translocation > chloroplast > outer envelope insertion system (1); Protein translocation > chloroplast > outer envelope TOC translocation system (11); Protein translocation > chloroplast > inner envelope TIC translocation system (18); Protein translocation > chloroplast > inner envelope Sec2 post-import insertion system (3); Protein translocation > chloroplast > thylakoid membrane Sec1 translocation system (1); Protein translocation > chloroplast > thylakoid membrane Tat translocation system (2); Protein translocation > chloroplast > thylakoid membrane SRP insertion system (7)
